Carbohydrate-active enzymes of one genome, by CAZy family (locus or protein name [GenBank protein]).
Glycoside Hydrolases (GH) in 17 proteins; GlycosylTransferases (GT) in 20 proteins; Carbohydrate Esterases (CE) in 2 proteins; Carbohydrate-Binding Modules (CBM) in 5 proteins

GH1 (1): OP858_03430 (LacG) [UZX47419.1]
GH5 (3): OP858_10460 [UZX46519.1]; OP858_10485 [UZX46524.1]; OP858_11980 [UZX46780.1]
GH13 (1): OP858_06385 [UZX45772.1]
GH25 (1): OP858_11875 [UZX46759.1]
GH32 (1): OP858_04190 [UZX47551.1]
GH46 (2): OP858_11985 [UZX46781.1]; OP858_10465 [UZX46520.1]
GH73 (4): OP858_05125 [UZX47690.1]; OP858_08565 [UZX46179.1]; OP858_00985 [UZX46990.1]; OP858_02935 [UZX47325.1]
GH170 (1): OP858_02890 [UZX47888.1]
GHnc (3): OP858_02325 [UZX47218.1]; OP858_12260 [UZX48003.1]; OP858_03920 [UZX47505.1]
GT2 (5): OP858_00740 (IcaA) [UZX46943.1]; OP858_09770 [UZX46397.1]; OP858_02595 [UZX47264.1]; OP858_10070 [UZX46454.1]; OP858_01670 [UZX47106.1]
GT4 (5): OP858_02615 [UZX47268.1]; OP858_10915 [UZX46601.1]; OP858_11510 [UZX46690.1]; OP858_06590 (BshA) [UZX45813.1]; OP858_00860 (GtfA) [UZX46965.1]
GT8 (1): OP858_00865 (GtfB) [UZX46966.1]
GT26 (1): OP858_10100 [UZX46459.1]
GT28 (2): OP858_06760 [UZX45845.1]; OP858_08730 [UZX46207.1]
GT51 (3): OP858_06630 [UZX45821.1]; OP858_05345 [UZX47729.1]; OP858_04620 (SgtB) [UZX47631.1]
GT119 (2): OP858_08250 [UZX46118.1]; OP858_03975 [UZX47514.1]
GTnc (1): OP858_01695 [UZX47875.1]
CE4 (1): OP858_00730 (IcaB) [UZX46941.1]
CE9 (1): OP858_09785 (NagA) [UZX46400.1]
CBM50 (3): OP858_09525 [UZX46354.1]; OP858_06490 (EbpS) [UZX45793.1]; OP858_00380 [UZX46873.1]
CBM50+CBM50 (1): OP858_09960 [UZX46432.1]
CBM50+CBM50+CBM50 (1): OP858_11540 [UZX46695.1]

Name of this entry: Staphylococcus capitis CCSM0123.